Valine, leucine, and isoleucine metabolism in Tenacibaculum mesophilum DSM 13764
Subsystem of EMBL GEMs Tenacibaculum mesophilum DSM 13764, a genome-scale metabolic model of Tenacibaculum mesophilum DSM 13764. It holds 19 reactions and 15 genes.
The model file names no subsystems; reactions are grouped by the subsystem or pathway that their identifiers have in BiGG, VMH, KEGG or MetaCyc, so a group may be only a fragment of its pathway.

1. 3-hydroxyisobutyryl-CoA hydrolase (3HBCOAHL), EC 3.1.2.4
   H2O + (S)-3-Hydroxyisobutyryl-CoA -> CoA + H+ + 3-Hydroxy-2-methylpropanoate  (cytosol)

2. Acetolactate synthase (ACLS), EC 2.2.1.6
   H+ + 2 Pyruvate -> (S)-2-Acetolactate + CO2  (cytosol)
   Genes: ilvN [WP_047788975_1] and ilvB [WP_073183581_1]

3. Ketol-acid reductoisomerase (2,3-dihydroxy-3-methylbutanoate) (KARA1), EC 1.1.1.86
   (R)-2,3-Dihydroxy-3-methylbutanoate + NADP+ <-> (S)-2-Acetolactate + H+ + NADPH  (cytosol)
   Genes: ilvC [WP_073183578_1]

4. Acyl CoA dehydrogenase  isobutyryl CoA (ACOADH2), EC 1.3.99.2
   O2 + 2 Isobutyryl-CoA -> 2 H2O + 2 2-Methylprop-2-enoyl-CoA  (cytosol)
   Genes: F9Y86_RS03970 [WP_073184516_1] or F9Y86_RS04185 [WP_073184580_1]

5. Dihydroxy-acid dehydratase (2,3-dihydroxy-3-methylbutanoate) (DHAD1), EC 4.2.1.9
   (R)-2,3-Dihydroxy-3-methylbutanoate -> 3-Methyl-2-oxobutanoate + H2O  (cytosol)

6. 2-isopropylmalate synthase (IPPS), EC 2.3.3.13
   3-Methyl-2-oxobutanoate + Acetyl-CoA + H2O -> 3-Carboxy-3-hydroxy-4-methylpentanoate + CoA + H+  (cytosol)
   Genes: F9Y86_RS13905 [WP_073183722_1]

7. 2-isopropylmalate hydratase (IPPMIb), EC 4.2.1.33
   2-Isopropylmaleate + H2O <-> 3-Carboxy-3-hydroxy-4-methylpentanoate  (cytosol)
   Genes: leuD [WP_073183717_1] and leuC [WP_073183719_1]

8. Valine dehydrogenase (VALDHr), EC 1.4.1.23, 1.4.1.9
   H2O + NAD+ + L-Valine <-> 3-Methyl-2-oxobutanoate + H+ + NADH + Ammonium  (cytosol)
   Genes: F9Y86_RS12940 [WP_047789262_1]

9. Valine transaminase (VALTA), EC 2.6.1.6
   2-Oxoglutarate + L-Valine <-> 3-Methyl-2-oxobutanoate + L-Glutamate  (cytosol)
   Genes: F9Y86_RS13145 [WP_073181205_1] or F9Y86_RS10600 [WP_073181826_1] or F9Y86_RS14395 [WP_073183585_1]

10. Isoleucine transaminase (ILETA), EC 2.6.1.42
   2-Oxoglutarate + L-Isoleucine <-> (S)-3-Methyl-2-oxopentanoate + L-Glutamate  (cytosol)
   Genes: F9Y86_RS13145 [WP_073181205_1] or F9Y86_RS10600 [WP_073181826_1] or F9Y86_RS14395 [WP_073183585_1]

11. Leucine transaminase (LEUTA), EC 2.6.1.67
   2-Oxoglutarate + L-Leucine <-> 4-Methyl-2-oxopentanoate + L-Glutamate  (cytosol)
   Genes: F9Y86_RS13145 [WP_073181205_1] or F9Y86_RS10600 [WP_073181826_1]

12. Leucine transaminase (irreversible) (LEUTAi), EC 2.6.1.67
   4-Methyl-2-oxopentanoate + L-Glutamate -> 2-Oxoglutarate + L-Leucine  (cytosol)
   Genes: F9Y86_RS14395 [WP_073183585_1]

13. L leucine dehydrogenase (LLEUDr), EC 1.4.1.9
   H2O + L-Leucine + NAD+ <-> 4-Methyl-2-oxopentanoate + H+ + NADH + Ammonium  (cytosol)
   Genes: F9Y86_RS12940 [WP_047789262_1]

14. 3-isopropylmalate dehydrogenase (IPMD), EC 1.1.1.85
   3-Carboxy-2-hydroxy-4-methylpentanoate + NAD+ -> 3-Carboxy-4-methyl-2-oxopentanoate + H+ + NADH  (cytosol)
   Genes: leuB [WP_073183714_1]

15. 2-Oxo-4-methyl-3-carboxypentanoate decarboxylation (OMCDC), EC 1.1.1.85
   3-Carboxy-4-methyl-2-oxopentanoate + H+ -> 4-Methyl-2-oxopentanoate + CO2  (cytosol)
   Genes: leuB [WP_073183714_1] (can also be spontaneous)

16. 3-isopropylmalate dehydratase (IPPMIa), EC 4.2.1.33
   3-Carboxy-2-hydroxy-4-methylpentanoate <-> 2-Isopropylmaleate + H2O  (cytosol)
   Genes: leuD [WP_073183717_1] and leuC [WP_073183719_1]

17. L-threonine deaminase (THRD_L), EC 4.3.1.19
   L-Threonine -> 2-Oxobutanoate + Ammonium  (cytosol)
   Genes: F9Y86_RS13615 [WP_047789127_1] or ilvA [WP_073183576_1]

18. 2-aceto-2-hydroxybutanoate synthase (ACHBS), EC 2.2.1.6
   2-Oxobutanoate + H+ + Pyruvate -> (S)-2-Aceto-2-hydroxybutanoate + CO2  (cytosol)
   Genes: ilvN [WP_047788975_1] and ilvB [WP_073183581_1]

19. Ketol-acid reductoisomerase (2-Acetolactate) (KARA2), EC 1.1.1.86
   (S)-2-Aceto-2-hydroxybutanoate + H+ + NADPH <-> (R)-2,3-Dihydroxy-3-methylpentanoate + NADP+  (cytosol)
   Genes: ilvC [WP_073183578_1]